Organism: Streptococcus halitosis. Proteins placed by automatic annotation (unreviewed entries).

Member: 6-carboxytetrahydropterin synthase (EC 4.1.2.50). Genes: queD (DB729_003980, A0A3R8NWM3)
  7,8-dihydroneopterin 3'-triphosphate + H2O = 6-carboxy-5,6,7,8-tetrahydropterin + triphosphate + acetaldehyde + 2 H(+) [RHEA:27966]
Member: 7-carboxy-7-deazaguanine synthase (EC 4.3.99.3). Genes: queE (DB729_003975, A0A426FXH7)
  6-carboxy-5,6,7,8-tetrahydropterin + H(+) = 7-carboxy-7-carbaguanine + NH4(+) [RHEA:27974]
Member: 7-cyano-7-deazaguanine synthase (EC 6.3.4.20). Genes: queC (DB729_003985, A0A426FXR3)
  7-carboxy-7-carbaguanine + NH4(+) + 2 ATP = 7-cyano-7-carbaguanine + 2 AMP + 2 diphosphate + 2 H(+) [RHEA:27982]

Pathway: 7-cyano-7-deazaguanine biosynthesis (purine metabolism) in Streptococcus halitosis.
